Glycerol degradation via glycerol kinase pathway in Geomesophilobacter sediminis

Class: Polyol metabolism. Proteins placed by automatic annotation (unreviewed entries).

Sub-pathway: sn-glycerol 3-phosphate from glycerol
Step 1 of 1: glycerol kinase (EC 2.7.1.30). Genes: glpK (JFN93_24730, A0A8J7S919)
  glycerol + ATP = sn-glycerol 3-phosphate + ADP + H(+) [RHEA:21644]
